Organism: Thioflexithrix psekupsensis. Proteins placed by automatic annotation (unreviewed entries).

Member: aconitate hydratase (EC 4.2.1.3); 2-methylcitrate dehydratase (EC 4.2.1.79). Genes: TPSD3_16735 (A0A251X3E5)
  citrate = D-threo-isocitrate [RHEA:10336]
  (2S,3S)-2-methylcitrate = 2-methyl-cis-aconitate + H2O [RHEA:17725]
Member: aconitate hydratase (EC 4.2.1.3); 2-methylisocitrate dehydratase (EC 4.2.1.99). Genes: TPSD3_07995 (A0A251X870)
  citrate = D-threo-isocitrate [RHEA:10336]
  (2S,3R)-3-hydroxybutane-1,2,3-tricarboxylate = 2-methyl-cis-aconitate + H2O [RHEA:17941]
Member: methylisocitrate lyase (EC 4.1.3.30). Genes: prpB (TPSD3_16725, A0A251X347)
  (2S,3R)-3-hydroxybutane-1,2,3-tricarboxylate = pyruvate + succinate [RHEA:16809]

Pathway: propanoate degradation (organic acid metabolism) in Thioflexithrix psekupsensis.
